Heyndrickxia coagulans JBI-YZ6.3
================================

Carbohydrate-active enzymes of this genome, by CAZy family (locus or protein name [GenBank protein]).
Taxonomy ID: 1398
Lineage: cellular organisms; Bacteria; Bacillati; Bacillota; Bacilli; Caryophanales; Bacillaceae; Heyndrickxia
Glycoside Hydrolases (GH) in 27 proteins; GlycosylTransferases (GT) in 28 proteins; Carbohydrate Esterases (CE) in 7 proteins; Carbohydrate-Binding Modules (CBM) in 11 proteins

GH1 (1): N4P52_03270 [UXC23061.1]
GH3 (1): N4P52_14350 [UXC22058.1]
GH13 (4): N4P52_01330 (TreC) [UXC22694.1]; N4P52_16350 [UXC22417.1]; N4P52_15675 [UXC22283.1]; N4P52_15640 [UXC22276.1]
GH15 (1): N4P52_08005 [UXC23943.1]
GH23 (1): N4P52_05015 [UXC23384.1]
GH25 (1): N4P52_12135 [UXC21670.1]
GH31 (1): N4P52_03090 [UXC23027.1]
GH36 (1): N4P52_03805 [UXC23160.1]
GH39 (1): N4P52_02840 (fragment) [UXC22981.1]
GH42 (1): N4P52_02870 [UXC22986.1]
GH65 (2): N4P52_03300 [UXC23067.1]; N4P52_15670 [UXC22282.1]
GH70 (2): N4P52_02485 (fragment) [UXC22913.1]; N4P52_02495 (fragment) [UXC22915.1]
GH73 (2): N4P52_02445 [UXC22905.1]; N4P52_05135 [UXC23408.1]
GH170 (2): N4P52_12860 [UXC21783.1]; N4P52_02810 [UXC22975.1]
GH171 (1): N4P52_14360 [UXC22060.1]
GHnc (1): N4P52_07540 [UXC23857.1]
GT2 (9): N4P52_04370 [UXC23263.1]; N4P52_11720 [UXC21595.1]; N4P52_04380 [UXC23265.1]; N4P52_02340 [UXC22888.1]; N4P52_01410 [UXC22709.1]; N4P52_15385 [UXC22242.1]; N4P52_02345 [UXC22889.1]; N4P52_04315 [UXC23252.1]; N4P52_02065 [UXC22835.1]
GT4 (5): N4P52_08520 (BshA) [UXC21013.1]; N4P52_02315 [UXC22883.1]; N4P52_02325 [UXC22885.1]; N4P52_04385 [UXC23266.1]; N4P52_11490 (fragment) [UXC21558.1]
GT5 (1): N4P52_07985 (GlgA) [UXC23939.1]
GT8 (1): N4P52_16300 [UXC22407.1]
GT26 (1): N4P52_03325 [UXC23072.1]
GT28 (3): N4P52_12125 [UXC24070.1]; N4P52_05935 (MurG) [UXC23558.1]; N4P52_12105 [UXC21665.1]
GT35 (1): N4P52_13085 [UXC21827.1]
GT51 (3): N4P52_08460 [UXC21002.1]; N4P52_16030 [UXC22353.1]; N4P52_12365 [UXC21712.1]
GT119 (3): N4P52_05930 (SpovE) [UXC23557.1]; N4P52_05740 [UXC23521.1]; N4P52_12060 [UXC21656.1]
GTnc (1): N4P52_02330 [UXC22886.1]
CE4 (5): N4P52_00920 [UXC22629.1]; N4P52_11590 [UXC21575.1]; N4P52_13405 (PdaA) [UXC21888.1]; N4P52_06745 [UXC24030.1]; N4P52_12100 [UXC21664.1]
CE9 (1): N4P52_03995 (NagA) [UXC23195.1]
CE14 (1): N4P52_08525 (Bshb1) [UXC21014.1]
CBM34+GH13 (1): N4P52_15645 [UXC22277.1]
CBM50 (4): N4P52_05980 [UXC23567.1]; N4P52_10295 [UXC21352.1]; N4P52_08795 [UXC21067.1]; N4P52_13525 [UXC21911.1]
CBM50+CBM50 (1): N4P52_07275 [UXC23809.1]
CBM50+CBM50+CBM50 (1): N4P52_14400 [UXC22067.1]
CBM50+CBM50+CBM50+CBM50 (1): N4P52_04010 [UXC23198.1]
CBM50+CBM50+CBM50+GH18 (1): N4P52_08970 [UXC21099.1]
CBM50+CBM50+GH18 (1): N4P52_00455 [UXC22547.1]
CBMnc+GH13 (1): N4P52_08000 (GlgB) [UXC23942.1]